# Cell cycle organisation > DNA replication > preinitiation > MCM replicative DNA helicase complex > component MCM2

Organism: Fragaria vesca
Source: MapMan bin assignment (PLAZA 5.0)

Genes assigned to this bin (1):
- FvH4_4g22180

Identifier: 13.2.1.2.1
Parent bin: Cell cycle organisation > DNA replication > preinitiation > MCM replicative DNA helicase complex
